Sulfur relay system - Mycoplasmopsis verecunda
KEGG pathway mver04122
Organism: Mycoplasmopsis verecunda (Prokaryotes > Bacteria > Mycoplasmatota > Mycoplasmopsis)
Projected from a reference pathway through KEGG orthologs, so not all of it need apply to this organism.
Class: Genetic Information Processing > Folding, sorting and degradation

[Genes]
- mnmA (SAM46_03275): tRNA 2-thiouridine(34) synthase MnmA [K00566; EC 2.8.1.13]
- thiI (SAM46_03280): tRNA uracil 4-sulfurtransferase ThiI [K03151; EC 2.8.1.4]
